L-methionine biosynthesis via de novo pathway in Bifidobacterium gallicum DSM 20093 = LMG 11596

Class: Amino-acid biosynthesis. Proteins placed by automatic annotation (unreviewed entries).

Sub-pathway: L-homoserine from L-aspartate
Step 1 of 3: aspartate kinase (EC 2.7.2.4). Genes: BGLCM_0006 (D1NVW8), BGLCM_0007 (D1NVW9)
  L-aspartate + ATP = 4-phospho-L-aspartate + ADP [RHEA:23776]
Step 2 of 3: aspartate-semialdehyde dehydrogenase (EC 1.2.1.11). Genes: asd (BGLCM_0005, D1NVW7)
  L-aspartate 4-semialdehyde + phosphate + NADP(+) = 4-phospho-L-aspartate + NADPH + H(+) [RHEA:24284]
Step 3 of 3: homoserine dehydrogenase (EC 1.1.1.3). Genes: BGLCM_0652 (D1NWN5)
  L-homoserine + NAD(+) = L-aspartate 4-semialdehyde + NADH + H(+) [RHEA:15757]
  L-homoserine + NADP(+) = L-aspartate 4-semialdehyde + NADPH + H(+) [RHEA:15761]

Sub-pathway: L-methionine from L-homocysteine (MetE route)
Step 1 of 1: 5-methyltetrahydropteroyltriglutamate--homocysteine S-methyltransferase (EC 2.1.1.14). Genes: metE (BGLCM_0972, D1NSG5)
  5-methyltetrahydropteroyltri-L-glutamate + L-homocysteine = tetrahydropteroyltri-L-glutamate + L-methionine [RHEA:21196]

Sub-pathway: O-acetyl-L-homoserine from L-homoserine
Step 1 of 1: homoserine O-acetyltransferase (EC 2.3.1.31). Genes: metAA (BGLCM_0633, A0A087AJU9)
  L-homoserine + acetyl-CoA = O-acetyl-L-homoserine + CoA [RHEA:13701]
